Organism: Paramuribaculum intestinale. Proteins placed by automatic annotation (unreviewed entries).

Sub-pathway: 7,8-dihydroneopterin triphosphate from GTP
Step 1 of 1: GTP cyclohydrolase I (EC 3.5.4.16). Genes: folE (C5O25_08455, A0A2V1IRD3)
  GTP + H2O = 7,8-dihydroneopterin 3'-triphosphate + formate + H(+) [RHEA:17473]

Pathway: 7,8-dihydroneopterin triphosphate biosynthesis (cofactor biosynthesis) in Paramuribaculum intestinale.
